Secondary metabolism > terpenoids > carotenoid biosynthesis > carotenes > zeta-carotene desaturase (ZDS)
Carica papaya, MapMan bin assignment (PLAZA 5.0)

Identifier: 9.1.6.1.4
Parent bin: Secondary metabolism > terpenoids > carotenoid biosynthesis > carotenes

Genes assigned to this bin (1):
- Cpa.g.sc117.67
